MapMan bin: Coenzyme metabolism > NAD/NADP biosynthesis > Preiss-Handler salvage pathway > nicotinate phosphoribosyltransferase (NAPRT)
Species: Elaeis guineensis
Database: MapMan bin assignment (PLAZA 5.0)
Identifier: 7.9.2.2
Parent bin: Coenzyme metabolism > NAD/NADP biosynthesis > Preiss-Handler salvage pathway

Genes assigned to this bin (3):
- p5.00_sc00043_p0068
- p5.00_sc00043_p0069
- p5.00_sc00271_p0034
